Glycine, serine and threonine metabolism in Rickettsia massiliae (strain Mtu5)
Subsystem of Path2Models BMID000000141679, a genome-scale metabolic model of Rickettsia massiliae (strain Mtu5). It holds 14 reactions and 13 genes.
The model assigns no subsystems; reactions are grouped by the KEGG pathway of their KEGG reaction, so a group may be only a fragment of its pathway. Arrows are two-way because the pipeline did not curate directions.

1. ATP:L-aspartate 4-phosphotransferase, EC 2.7.2.4
   ATP + L-aspartate(1-) <-> 4-phosphonato-L-aspartic acid(2-) + ADP  (intracellular)
   Genes: RMA_1188 or MetaCyc_GJD3_1216_MONOMER
   KEGG R00480

2. L-Aspartate-4-semialdehyde:NADP+ oxidoreductase (phosphorylating), EC 1.2.1.11
   H(+) + 4-phosphonato-L-aspartic acid(2-) + NADPH <-> L-aspartate 4-semialdehyde + NADP(+) + phosphate  (intracellular)
   Genes: RMA_0439 or MetaCyc_GJD3_444_MONOMER
   KEGG R02291

3. L-homoserine:NADP+ oxidoreductase, EC 1.1.1.3
   H(+) + L-aspartate 4-semialdehyde + NADPH <-> L-homoserine zwitterion + NADP(+)  (intracellular)
   Genes: MetaCyc_GJD3_1216_MONOMER
   KEGG R01775

4. L-threonine ammonia-lyase (2-oxobutanoate-forming), EC 4.3.1.19
   NH4(+) + 2-oxobutanoate <-> L-threonine zwitterion  (intracellular)
   Genes: RMA_0638 or MetaCyc_GJD3_646_MONOMER
   KEGG R00996

5. L-threonine:NAD+ oxidoreductase, EC 1.1.1.103
   2 H(+) + NADH(2-) + L-2-amino-3-oxobutanoate <-> L-threonine zwitterion + NAD(+)  (intracellular)
   KEGG R01465

6. dihydrolipoylprotein:NAD+ oxidoreductase, EC 1.8.1.4
   H(+) + NADH(2-) + lipoylprotein <-> dihydrolipoylprotein + NAD(+)  (intracellular)
   Genes: RMA_0786 or RMA_1256
   KEGG R03815

7. S-aminomethyldihydrolipoylprotein:(6S)-tetrahydrofolate aminomethyltransferase (ammonia-forming), EC 2.1.2.10
   NH4(+) + dihydrolipoylprotein + (6R)-5,10-methylenetetrahydrofolate <-> (6S)-5,6,7,8-tetrahydrofolate + S(8)-aminomethyldihydrolipoylprotein  (intracellular)
   Genes: RMA_1172
   KEGG R04125

8. 5,10-Methylenetetrahydrofolate:glycine hydroxymethyltransferase, EC 2.1.2.1
   (6R)-5,10-methylenetetrahydrofolate + H2O + glycine <-> L-serine + (6S)-5,6,7,8-tetrahydrofolate  (intracellular)
   Genes: RMA_1172 or MetaCyc_GJD3_1200_MONOMER
   KEGG R00945

9. L-serine ammonia-lyase, EC 4.2.1.13, 4.3.1.15, 4.3.1.17, 4.3.1.19
   NH4(+) + pyruvate <-> L-serine  (intracellular)
   Genes: RMA_0638
   KEGG R00220

10. CDP-diacylglycerol:L-serine 3-phosphatidyltransferase, EC 2.7.8.8
   H(+) + CMP + 3-sn-phosphatidyl-L-serine <-> a CDP-diacylglycerol + L-serine  (intracellular)
   Genes: RMA_0333 or MetaCyc_GJD3_337_MONOMER
   KEGG R01800

11. L-Serine:glyoxylate aminotransferase, EC 2.6.1.45
   L-serine + glyoxylate <-> glycine + 3-hydroxypyruvate  (intracellular)
   Genes: RMA_1172
   KEGG R00588

12. succinyl-CoA:glycine C-succinyltransferase (decarboxylating), EC 2.3.1.37
   H(+) + glycine + succinyl-CoA(5-) <-> CoA + CO(2) + 5-aminolevulinate  (intracellular)
   Genes: RMA_1326
   KEGG R00830

13. 2-Phospho-D-glycerate 2,3-phosphomutase, EC 5.4.2.1, 5.4.2.4
   3-phospho-D-glycerate <-> 2-phospho-D-glycerate  (intracellular)
   KEGG R01518

14. aminoacetone:oxygen oxidoreductase(deaminating), EC 1.4.3.21, 1.4.3.4
   NH4(+) + hydrogen peroxide + methylglyoxal <-> ammonioacetone + H2O + dioxygen  (intracellular)
   KEGG R02529

Genes: RMA_1188, MetaCyc_GJD3_1216_MONOMER, RMA_1172, MetaCyc_GJD3_1200_MONOMER, RMA_0638, MetaCyc_GJD3_646_MONOMER, RMA_0439, MetaCyc_GJD3_444_MONOMER, RMA_1326, RMA_0786, RMA_1256, RMA_0333, MetaCyc_GJD3_337_MONOMER